DTDP-L-rhamnose biosynthesis in Xanthomarina gelatinilytica

Class: Carbohydrate biosynthesis. Proteins placed by automatic annotation (unreviewed entries).

Member: dTDP-4-dehydrorhamnose 3,5-epimerase (EC 5.1.3.13). Genes: D778_01843 (M7NBT0)
  dTDP-4-dehydro-6-deoxy-alpha-D-glucose = dTDP-4-dehydro-beta-L-rhamnose [RHEA:16969]
Member: dTDP-4-dehydrorhamnose reductase (EC 1.1.1.133). Genes: D778_00144 (M7MFY0), D778_01844 (M7N2J1)
  dTDP-beta-L-rhamnose + NADP(+) = dTDP-4-dehydro-beta-L-rhamnose + NADPH + H(+) [RHEA:21796]
